Organism: Zea mays

Ligands in cell-cell communication lists:
A0A3L6FP20: listed by PlantPhoneDB; from orthologs
B6SSX2: listed by PlantPhoneDB; from orthologs

Receptor: NIT2